# Amino acid metabolism

Organism: Spirodela polyrhiza
Source: MapMan bin assignment (MapMan store resource 545)

Amino acid metabolism > glutamate group amino acid biosynthesis (35):
spipo5g0061300, spipo14g0033100, spipo1g0028000, spipo7g0051300, spipo5g0067900, spipo8g0040100, spipo17g0023100, spipo6g0074800, spipo8g0054700, spipo9g0051900, spipo26g0014700, spipo23g0008100, spipo13g0001000, spipo9g0007700, spipo0g0120200, spipo8g0016900, spipo1g0100800, spipo3g0073900, spipo23g0007900, spipo23g0008400, spipo22g0036200, spipo23g0008200, spipo13g0042800, spipo3g0104000, spipo2g0012700,
spipo15g0042300, spipo26g0014600, spipo8g0004200, spipo23g0007700, spipo16g0055600, spipo2g0000300, spipo0g0020600, spipo20g0006900, spipo30g0007300, spipo2g0119600

Amino acid metabolism > aspartate group amino acid biosynthesis (37):
spipo3g0089200, spipo3g0086200, spipo24g0029300, spipo8g0051700, spipo26g0000200, spipo3g0055400, spipo14g0040500, spipo2g0042500, spipo8g0054200, spipo24g0029000, spipo19g0024600, spipo23g0024900, spipo0g0081800, spipo1g0072100, spipo26g0008900, spipo8g0047300, spipo2g0004800, spipo16g0025500, spipo1g0062200, spipo2g0017800, spipo3g0109300, spipo9g0003900, spipo18g0038400, spipo4g0084900, spipo4g0056300,
spipo15g0032100, spipo11g0025200, spipo7g0020100, spipo9g0024600, spipo3g0087300, spipo4g0062200, spipo5g0023900, spipo4g0001600, spipo0g0065100, spipo0g0078700, spipo27g0021900, spipo23g0036600

Amino acid metabolism > pyruvate group amino acid biosynthesis (11):
- spipo22g0003900
- spipo5g0046100
- spipo0g0078700
- spipo2g0047900
- spipo3g0109300
- spipo4g0056300
- spipo4g0069500
- spipo11g0059400
- spipo4g0084900
- spipo9g0024600
- spipo8g0047300

Amino acid metabolism > serine group amino acid biosynthesis (12):
- spipo9g0006200
- spipo7g0052700
- spipo2g0078300
- spipo8g0038500
- spipo21g0030600
- spipo7g0041200
- spipo7g0038800
- spipo3g0084300
- spipo13g0029600
- spipo5g0007100
- spipo10g0048600
- spipo9g0006300

Amino acid metabolism > shikimate group amino acid biosynthesis (34):
- spipo0g0009900
- spipo0g0095300
- spipo0g0095400
- spipo11g0014100
- spipo12g0018400
- spipo15g0004200
- spipo17g0029200
- spipo18g0022600
- spipo19g0009800
- spipo19g0016200
- spipo1g0088900
- spipo1g0097800
- spipo20g0013500
- spipo20g0023800
- spipo20g0028900
- spipo22g0033300
- spipo22g0042200
- spipo22g0043800
- spipo23g0042500
- spipo27g0004400
- spipo2g0056000
- spipo2g0092500
- spipo31g0011100
- spipo3g0042800
- spipo3g0047700
- spipo3g0106000
- spipo4g0034300
- spipo4g0063400
- spipo5g0011200
- spipo6g0004700
- spipo6g0023700
- spipo7g0024000
- spipo9g0033400
- spipo9g0059000

Amino acid metabolism > amino acid degradation (54):
- spipo21g0009700
- spipo29g0018500
- spipo0g0179100
- spipo2g0011400
- spipo8g0047800
- spipo3g0109300
- spipo4g0008700
- spipo21g0018600
- spipo11g0009000
- spipo6g0029900
- spipo8g0019300
- spipo3g0038200
- spipo0g0066600
- spipo4g0096000
- spipo1g0042700
- spipo3g0079600
- spipo11g0060800
- spipo17g0047300
- spipo7g0054400
- spipo1g0113300
- spipo0g0023100
- spipo1g0004800
- spipo0g0060300
- spipo6g0016000
- spipo6g0052400
- spipo17g0020700
- spipo14g0047100
- spipo5g0036100
- spipo19g0037600
- spipo0g0066800
- spipo11g0025200
- spipo2g0033500
- spipo0g0158700
- spipo5g0045400
- spipo4g0082700
- spipo1g0023300
- spipo2g0015700
- spipo1g0110400
- spipo3g0044600
- spipo0g0030300
- spipo4g0066700
- spipo21g0019900
- spipo18g0015300
- spipo13g0051100
- spipo21g0026100
- spipo2g0050800
- spipo0g0066700
- spipo22g0014600
- spipo1g0042600
- spipo6g0054600
- spipo12g0029200
- spipo9g0024600
- spipo9g0002700
- spipo21g0018500

Amino acid metabolism > amino acid racemization (3):
- spipo0g0103800
- spipo11g0053200
- spipo0g0164800

Identifier: 4
Child terms with annotated genes: Amino acid metabolism > glutamate group amino acid biosynthesis (35); Amino acid metabolism > aspartate group amino acid biosynthesis (37); Amino acid metabolism > pyruvate group amino acid biosynthesis (11); Amino acid metabolism > serine group amino acid biosynthesis (12); Amino acid metabolism > shikimate group amino acid biosynthesis (34); Amino acid metabolism > amino acid degradation (54); Amino acid metabolism > amino acid racemization (3)
